Pathway: Glycosaminoglycan biosynthesis - heparan sulfate / heparin - Rhynchophorus ferrugineus (red palm weevil)
KEGG pathway rfg00534
Organism: Rhynchophorus ferrugineus (red palm weevil) (Eukaryotes > Animals > Insects > Coleoptera)
The steps and any description are KEGG's general ones. This genome's genes are matched to them by orthology.
Class: Metabolism > Glycan biosynthesis and metabolism

Heparan sulfate (HS) and heparin (Hep) are glycosaminoglycans with repeating disaccharide units that consist of alternating residues of alpha-D-glucosamine (GlcN) and uronic acid, the latter being either beta-D-glucuronic acid (GlcA) or alpha-L-iduronic acid (IdoA). In these sugar residues, sulfation modification may be performed at various positions. Structural studies show that Hep possesses a higher degree of sulfation than HS. The biosynthesis of HS/Hep occurs with the addition of the first GlcNAc residue by EXTL3 glycosyltransferase after completion of tetrasaccharide linkage region attached to serine residue of a core protein. The chain polymeraization is then catalyzed by EXT1 and EXT2 transferases. As the chain polymerizes, HS/Hep undergoes a series of modification reactions including N-deacetylation, N-sulfation, epimerization, and subsequently O-sulfation. As final products of biosynthesis, HS is present in the form of hepran sulfate proteoglycan (HSPG) whereas Hep exists as a sugar chain without a core protein. The proteoglycan families with HS, as well as CS (chondroitin sulfate), DS (dermatan sulfate), and KS (keratan sulfate), are composed of two main types depending on the subcellular locations: cell membrane and extracellular matrix. HS/Hep has been shown to bind to a variety of molecules, such as growth factors, chemokines, morphogens, and extracellular matrix components.

Glycosaminoglycan biosynthesis, linkage tetrasaccharide (module M00057, partly present):
Step 1: [Protein]-L-serine => (Xyl)1 (Ser)1. UDP-D-xylose + [Protein]-L-serine <=> UDP + G00154 (R05925, EC 2.4.2.26). Catalysed by protein xylosyltransferase: oxt (143204100).
Step 2: (Xyl)1 (Ser)1 => (Gal)1 (Xyl)1 (Ser)1. UDP-D-galactose + G00154 <=> UDP + G00155 (R05926, EC 2.4.1.133). Catalysed by xylosylprotein 4-beta-galactosyltransferase: beta4GalT7 (143199839).
Step 3: (Gal)1 (Xyl)1 (Ser)1 => (Gal)2 (Xyl)1 (Ser)1. Reaction R05927. No gene is listed for this step.
Step 4: (Gal)2 (Xyl)1 (Ser)1 => (Gal)2 (GlcA)1 (Xyl)1 (Ser)1. UDP-D-glucuronate + G00156 <=> UDP + G00157 (R05928, EC 2.4.1.135). Catalysed by galactosylgalactosylxylosylprotein 3-beta-glucuronosyltransferase 3: GlcAT-I (143205301).

Further reactions:
- (Gal)2 (GlcA)1 (GlcNAc)1 (Xyl)1 (Ser)1 => (Gal)2 (GlcA)2 (GlcNAc)1 (Xyl)1 (Ser)1. UDP-D-glucuronate + G00162 <=> UDP + G00163 (R05935, EC 2.4.1.225). Catalysed by glucuronyl/N-acetylglucosaminyl transferase EXT1: ttv (143197816); glucuronyl/N-acetylglucosaminyl transferase EXT2: sotv (143191904).
- G00164 + UDP-D-glucuronate <=> G00165 + UDP (R10138, EC 2.4.1.225). Catalysed by glucuronyl/N-acetylglucosaminyl transferase EXT1: ttv; glucuronyl/N-acetylglucosaminyl transferase EXT2: sotv.
- G00165 + UDP-N-acetyl-D-glucosamine <=> G13062 + UDP (R10139, EC 2.4.1.224). Catalysed by glucuronyl/N-acetylglucosaminyl transferase EXT1: ttv; glucuronyl/N-acetylglucosaminyl transferase EXT2: sotv.

Other genes on the map:
- Hsepi (143190082): heparosan-N-sulfate-glucuronate 5-epimerase [K01793; EC 5.1.3.17]
- sfl (143202185): heparan sulfate N-deacetylase/N-sulfotransferase NDST2 [K02577; EC 3.5.1.-, 2.8.2.8]
- Hs3st-B (143206915): [heparan sulfate]-glucosamine 3-sulfotransferase 3 [K07809; EC 2.8.2.30]
- Hs3st-A (143189909): [heparan sulfate]-glucosamine 3-sulfotransferase 5 [K08104; EC 2.8.2.23]

Modules complete in this genome:
- Glycosaminoglycan biosynthesis, heparan sulfate backbone (M00059)
